Flagellar assembly - Parapusillimonas sp. JC17
KEGG pathway pajc02040
Organism: Parapusillimonas sp. JC17 (Prokaryotes > Bacteria > Betaproteobacteria > Parapusillimonas)
Derived from the reference map by orthology, which does not show that the pathway is active here.
Only part of this genome's gene assignments is listed here.
Class: Cellular Processes > Cell motility

Genes
flgC (ACSBPU_08280): flagellar basal-body rod protein FlgC [K02388]
flhA (ACSBPU_08250): flagellar biosynthesis protein FlhA [K02400]
rpoD (ACSBPU_12170): RNA polymerase primary sigma factor [K03086]
